# mevalonic aciduria pathway

Organism: Canis lupus familiaris
Source: Rat Genome Database Pathway Ontology annotations
Evidence codes: ISO sequence orthology

An autosomal recessive disorder resulting from defects in mevalonate kinase, one of the two kinases sequentially phosphorylating mevalonate to isopentenyl pyrophosphate in the isoprenoid and cholesterol biosynthetic pathways.

Genes annotated directly: ISO from SMPDB (22):
ACAT2 CYP51A1 DHCR24 EBP FDFT1 FDPS GGPS1 HMGCR HMGCS1 HSD17B7 IDI1 LIPA LSS MSMO1 MVD MVK NSDHL PMVK SC5D SOAT1 SQLE TM7SF2

Identifier: PW:0001812
Synonyms: mevalonate kinase deficiency pathway
Parent terms: is a inborn error of brain metabolic pathway
